Pentose phosphate pathway in Eutypa lata UCREL1

Class: Carbohydrate degradation. Proteins placed by automatic annotation (unreviewed entries).

Sub-pathway: D-ribose 5-phosphate from D-ribulose 5-phosphate (non-oxidative stage)
Step 1 of 1: ribose-5-phosphate isomerase (EC 5.3.1.6). Genes: UCREL1_9325 (M7SHJ2)
  aldehydo-D-ribose 5-phosphate = D-ribulose 5-phosphate [RHEA:14657]

Sub-pathway: D-glyceraldehyde 3-phosphate and beta-D-fructose 6-phosphate from D-ribose 5-phosphate and D-xylulose 5-phosphate (non-oxidative stage)
Step 2 of 3: transaldolase (EC 2.2.1.2). Genes: UCREL1_8456 (M7SK85), UCREL1_7079 (M7SNY5)
  D-sedoheptulose 7-phosphate + D-glyceraldehyde 3-phosphate = D-erythrose 4-phosphate + beta-D-fructose 6-phosphate [RHEA:17053]

Sub-pathway: D-ribulose 5-phosphate from D-glucose 6-phosphate (oxidative stage)
Step 1 of 3: glucose-6-phosphate dehydrogenase (NADP(+)) (EC 1.1.1.49); glucose-6-phosphate dehydrogenase [NAD(P)(+)] (EC 1.1.1.363). Genes: UCREL1_9191 (M7SHV0)
  D-glucose 6-phosphate + NADP(+) = 6-phospho-D-glucono-1,5-lactone + NADPH + H(+) [RHEA:15841]
Step 2 of 3: 6-phosphogluconolactonase (EC 3.1.1.31). Genes: UCREL1_4539 (M7SPQ5)
  6-phospho-D-glucono-1,5-lactone + H2O = 6-phospho-D-gluconate + H(+) [RHEA:12556]
Step 3 of 3: phosphogluconate dehydrogenase (NADP(+)-dependent, decarboxylating) (EC 1.1.1.44). Genes: UCREL1_1178 (M7SYR5)
  6-phospho-D-gluconate + NADP(+) = D-ribulose 5-phosphate + CO2 + NADPH [RHEA:10116]

Sub-pathway: D-xylulose 5-phosphate from D-ribulose 5-phosphate (non-oxidative stage)
Step 1 of 1: ribulose-phosphate 3-epimerase (EC 5.1.3.1). Genes: UCREL1_4166 (M7TQ30)
  D-ribulose 5-phosphate = D-xylulose 5-phosphate [RHEA:13677]

Not placed at a step:
Other members. Genes: UCREL1_4635 (M7SV06)
